Protoporphyrin-IX biosynthesis in Pseudomonas protegens CHA0

Class: Porphyrin-containing compound metabolism. Proteins placed by automatic annotation (unreviewed entries).

Sub-pathway: 5-aminolevulinate from L-glutamyl-tRNA(Glu)
Step 1 of 2: glutamyl-tRNA reductase (EC 1.2.1.70). Genes: hemA (PFLCHA0_c51200, A0A2C9ETE2)
  (S)-4-amino-5-oxopentanoate + tRNA(Glu) + NADP(+) = L-glutamyl-tRNA(Glu) + NADPH + H(+) [RHEA:12344]
Step 2 of 2: glutamate-1-semialdehyde 2,1-aminomutase (EC 5.4.3.8). Genes: hemL2 (PFLCHA0_c53990, A0A2C9ETY7)
  (S)-4-amino-5-oxopentanoate = 5-aminolevulinate [RHEA:14265]

Sub-pathway: coproporphyrinogen-III from 5-aminolevulinate
Step 1 of 4: porphobilinogen synthase (EC 4.2.1.24). Genes: hemB1 (PFLCHA0_c23550, A0A2C9EKE5), hemB2 (PFLCHA0_c59420, A0A2C9EVI5)
  2 5-aminolevulinate = porphobilinogen + 2 H2O + H(+) [RHEA:24064]
Step 2 of 4: hydroxymethylbilane synthase (EC 2.5.1.61). Genes: hemC (PFLCHA0_c59610, A0A2C9EVP4)
  4 porphobilinogen + H2O = hydroxymethylbilane + 4 NH4(+) [RHEA:13185]
Step 3 of 4: uroporphyrinogen-III synthase (EC 4.2.1.75). Genes: hemD (PFLCHA0_c59600, A0A2C9EW38)
  hydroxymethylbilane = uroporphyrinogen III + H2O [RHEA:18965]
Step 4 of 4: uroporphyrinogen decarboxylase (EC 4.1.1.37). Genes: hemE (PFLCHA0_c04620, A0A2C9EF44)
  uroporphyrinogen III + 4 H(+) = coproporphyrinogen III + 4 CO2 [RHEA:19865]

Sub-pathway: protoporphyrinogen-IX from coproporphyrinogen-III (AdoMet route)
Step 1 of 1: coproporphyrinogen dehydrogenase (EC 1.3.98.3). Genes: hemN (PFLCHA0_c19520, A0A2C9EJC1)
  coproporphyrinogen III + 2 S-adenosyl-L-methionine = protoporphyrinogen IX + 2 5'-deoxyadenosine + 2 L-methionine + 2 CO2 [RHEA:15425]

Sub-pathway: protoporphyrinogen-IX from coproporphyrinogen-III (O2 route)
Step 1 of 1: coproporphyrinogen oxidase (EC 1.3.3.3). Genes: hemF (PFLCHA0_c00280, A0A2C9EDW3)
  coproporphyrinogen III + O2 + 2 H(+) = protoporphyrinogen IX + 2 CO2 + 2 H2O [RHEA:18257]

Sub-pathway: protoporphyrin-IX from protoporphyrinogen-IX
Step 1 of 1. Genes: PFLCHA0_c55650 (A0A2C9EUF2)
  protoporphyrinogen IX + 3 A = protoporphyrin IX + 3 AH2 [RHEA:62000]
